Organism: Chenopodium quinoa
Source: MapMan bin assignment (PLAZA 5.0)

Genes assigned to this bin (20):
- AUR62004118
- AUR62007633
- AUR62009173
- AUR62012586
- AUR62022052
- AUR62030582
- AUR62038880
- LOC110690732 (thioredoxin H-type-like)
- LOC110693449 (thioredoxin-like protein CXXS1)
- LOC110698037 (thioredoxin H2-like)
- LOC110698196 (thioredoxin H2-like)
- LOC110713660 (thioredoxin H1-like)
- LOC110713805 (thioredoxin H-type-like)
- LOC110713829 (thioredoxin H2-like)
- LOC110717264 (thioredoxin H9-like)
- LOC110723296 (thioredoxin H-type 1-like)
- LOC110724751 (thioredoxin H-type 1-like)
- LOC110724754 (thioredoxin H5-like)
- LOC110727066 (thioredoxin H2-like)
- LOC110731691 (thioredoxin H-type-like)

MapMan bin: Redox homeostasis > thiol-based redox regulation > thioredoxin activities > H-type thioredoxin
Identifier: 10.4.3.2
Parent bin: Redox homeostasis > thiol-based redox regulation > thioredoxin activities
